Amino sugar and nucleotide sugar metabolism - Methanomicrobium antiquum
KEGG pathway manq00520
Organism: Methanomicrobium antiquum (Prokaryotes > Archaea > Methanobacteriota > Methanomicrobium)
Genes are placed on KEGG's reference pathway by orthology. The organism may not use every step.
Class: Metabolism > Carbohydrate metabolism

UDP-GlcNAc biosynthesis, prokaryotes, Fru-6P => UDP-GlcNAc (module M00909, complete in this genome):
Step 1: D-Fructose 6-phosphate => D-Glucosamine 6-phosphate. L-Glutamine + D-Fructose 6-phosphate <=> L-Glutamate + D-Glucosamine 6-phosphate (R00768, EC 2.6.1.16). Catalysed by glutamine---fructose-6-phosphate transaminase (isomerizing): glmS (L1994_08260).
Step 2: D-Glucosamine 6-phosphate <=> alpha-D-Glucosamine 1-phosphate. alpha-D-Glucosamine 1-phosphate <=> D-Glucosamine 6-phosphate (R02060, EC 5.4.2.10). Catalysed by phosphoglucosamine mutase: L1994_08275.
Step 3: alpha-D-Glucosamine 1-phosphate => N-Acetyl-alpha-D-glucosamine 1-phosphate. Acetyl-CoA + alpha-D-Glucosamine 1-phosphate <=> CoA + N-Acetyl-alpha-D-glucosamine 1-phosphate (R05332, EC 2.3.1.157). Catalysed by UDP-N-acetylglucosamine diphosphorylase / glucose-1-phosphate thymidylyltransferase / UDP-N-acetylgalactosamine diphosphorylase / glucosamine-1-phosphate N-acetyltransferase / galactosamine-1-phosphate N-acetyltransferase: L1994_08270.
Step 4: N-Acetyl-alpha-D-glucosamine 1-phosphate => UDP-N-acetyl-alpha-D-glucosamine. UTP + N-Acetyl-alpha-D-glucosamine 1-phosphate <=> Diphosphate + UDP-N-acetyl-alpha-D-glucosamine (R00416, EC 2.7.7.23). Catalysed by UDP-N-acetylglucosamine diphosphorylase / glucose-1-phosphate thymidylyltransferase / UDP-N-acetylgalactosamine diphosphorylase / glucosamine-1-phosphate N-acetyltransferase / galactosamine-1-phosphate N-acetyltransferase: L1994_08270.

GDP-Man biosynthesis, Fru-6P => GDP-Man (module M01000, complete in this genome):
Step 1: D-Fructose 6-phosphate <=> D-Mannose 6-phosphate. D-Mannose 6-phosphate <=> D-Fructose 6-phosphate (R00772, EC 5.3.1.8). Catalysed by mannose-1-phosphate guanylyltransferase / mannose-6-phosphate isomerase: L1994_06910.
Step 2: D-Mannose 6-phosphate <=> D-Mannose 1-phosphate (R01818, EC 5.4.2.8). Catalysed by phosphomannomutase / phosphoglucomutase: glmM (L1994_03920).
Step 3: D-Mannose 1-phosphate <=> GDP-mannose. GTP + D-Mannose 1-phosphate <=> Diphosphate + GDP-mannose (R00885, EC 2.7.7.13). Catalysed by mannose-1-phosphate guanylyltransferase: L1994_04115; mannose-1-phosphate guanylyltransferase / mannose-6-phosphate isomerase: L1994_06910.

UDP-GalNAc biosynthesis, Fru-6P => UDP-GalNAc (module M01002, partly present):
Step 1: D-Fructose 6-phosphate => D-Glucosamine 6-phosphate. Reaction R00768 (glmS), as in step 1 of module M00909.
Step 2: D-Glucosamine 6-phosphate <=> D-Galactosamine 6-phosphate. Reaction R12220. No gene is listed for this step.
Step 3: D-Galactosamine 6-phosphate <=> alpha-D-Galactosamine 1-phosphate. Reaction R12221. No gene is listed for this step.
Step 4: alpha-D-Galactosamine 1-phosphate => N-Acetyl-alpha-D-galactosamine 1-phosphate. Acetyl-CoA + alpha-D-Galactosamine 1-phosphate <=> CoA + N-Acetyl-alpha-D-galactosamine 1-phosphate (R12242, EC 2.3.1.276). Catalysed by UDP-N-acetylglucosamine diphosphorylase / glucose-1-phosphate thymidylyltransferase / UDP-N-acetylgalactosamine diphosphorylase / glucosamine-1-phosphate N-acetyltransferase / galactosamine-1-phosphate N-acetyltransferase: L1994_08270.
Step 5: N-Acetyl-alpha-D-galactosamine 1-phosphate <=> UDP-N-acetyl-D-galactosamine. UTP + N-Acetyl-alpha-D-galactosamine 1-phosphate <=> Diphosphate + UDP-N-acetyl-D-galactosamine (R10183, EC 2.7.7.83). Catalysed by UDP-N-acetylglucosamine diphosphorylase / glucose-1-phosphate thymidylyltransferase / UDP-N-acetylgalactosamine diphosphorylase / glucosamine-1-phosphate N-acetyltransferase / galactosamine-1-phosphate N-acetyltransferase: L1994_08270.

UDP-Glc biosynthesis, Glc => UDP-Glc (module M00549, partly present):
Step 1: alpha-D-Glucose => alpha-D-Glucose 6-phosphate. ATP + alpha-D-Glucose <=> ADP + alpha-D-Glucose 6-phosphate (R01786, EC 2.7.1.2). Catalysed by glucokinase: L1994_04960.
Step 2: alpha-D-Glucose 6-phosphate <=> D-Glucose 1-phosphate. D-Glucose 1-phosphate <=> alpha-D-Glucose 6-phosphate (R00959, EC 5.4.2.2). Catalysed by phosphomannomutase / phosphoglucomutase: glmM.
Step 3: D-Glucose 1-phosphate <=> UDP-glucose. Reaction R00289. No gene is listed for this step.

UDP-Xyl/L-Ara biosynthesis, UDP-Glc => UDP-Xyl => UDP-L-Ala (module M00997, partly present):
Step 1: UDP-glucose => UDP-glucuronate. UDP-glucose + H2O + 2 NAD+ <=> UDP-glucuronate + 2 NADH + 2 H+ (R00286, EC 1.1.1.22). Catalysed by UDPglucose 6-dehydrogenase: L1994_03775.
Step 2: UDP-glucuronate => UDP-D-xylose. UDP-glucuronate <=> UDP-D-xylose + CO2 (R01384, EC 4.1.1.35). Catalysed by UDP-glucuronate decarboxylase: L1994_01640.
Step 3: UDP-D-xylose <=> UDP-L-arabinose. Reaction R01473. No gene is listed for this step.

Further reactions:
  UDP-glucose <=> UDP-alpha-D-galactose (R00291, EC 5.1.3.2). Catalysed by UDP-glucose 4-epimerase: L1994_02880, L1994_10965, L1994_11765.
  UDP-N-acetyl-alpha-D-glucosamine <=> UDP-N-acetyl-D-galactosamine (R00418, EC 5.1.3.7). Catalysed by UDP-N-acetylglucosamine/UDP-N-acetyl-alpha-D-glucosaminouronate 4-epimerase: L1994_02880.
  UDP-N-acetyl-alpha-D-glucosamine <=> UDP-N-acetyl-D-mannosamine (R00420, EC 5.1.3.14). Catalysed by UDP-N-acetylglucosamine 2-epimerase (non-hydrolysing): wecB (L1994_03100).
  alpha-D-Glucose 6-phosphate <=> beta-D-Fructose 6-phosphate (R02740, EC 5.3.1.9). Catalysed by glucose-6-phosphate isomerase, archaeal: L1994_00170.
  alpha-D-Glucose 6-phosphate <=> D-Fructose 6-phosphate (R13199, EC 5.3.1.9). Catalysed by glucose-6-phosphate isomerase, archaeal: L1994_00170.
  D-Glucose 1-phosphate => dTDP-glucose. dTTP + D-Glucose 1-phosphate <=> Diphosphate + dTDP-glucose (R02328, EC 2.7.7.24). Catalysed by glucose-1-phosphate thymidylyltransferase: L1994_08265; UDP-N-acetylglucosamine diphosphorylase / glucose-1-phosphate thymidylyltransferase / UDP-N-acetylgalactosamine diphosphorylase / glucosamine-1-phosphate N-acetyltransferase / galactosamine-1-phosphate N-acetyltransferase: L1994_08270.

Compounds on the reference map, across all species:
UDP-glucose; D-Glucose; UDP-N-acetyl-alpha-D-glucosamine; UDP-alpha-D-galactose; D-Fructose 6-phosphate; D-Fructose; GDP-mannose; D-Glucose 1-phosphate; CMP-N-acetylneuraminate; N-Acetyl-D-glucosamine; D-Mannose; UDP-glucuronate; D-Xylose; UDP-D-xylose; D-Glucuronate; UDP-N-acetyl-D-galactosamine; D-Arabinose; L-Arabinose; alpha-D-Glucose; N-Acetylneuraminate; D-Mannose 6-phosphate; GDP-L-fucose; D-Glucosamine; D-Galacturonate; D-Glucosamine 6-phosphate; N-Acetyl-D-glucosamine 6-phosphate; GDP-glucose; alpha-D-Galactose 1-phosphate; Chitin; ADP-glucose; CDP-glucose; UDP-D-galacturonate; D-Mannose 1-phosphate; N-Acetyl-D-mannosamine; alpha-D-Glucose 6-phosphate; Pectin; Chitosan; UDP-L-arabinose; GDP-D-mannuronate; alpha-D-Galactose; Ferricytochrome b5; Ferrocytochrome b5; L-Fucose; UDP-N-acetylmuramate; N-Acetyl-D-galactosamine; UDP-N-acetyl-D-mannosamine; CDP-4-dehydro-6-deoxy-D-glucose; GDP-4-dehydro-6-deoxy-D-mannose; UDP-apiose; Chitobiose; CDP-abequose; UDP-L-rhamnose; GDP-L-galactose; 1,4-beta-D-Xylan; Arabinan; N-Acetylmuramate; GDP-6-deoxy-D-talose; L-Fucose 1-phosphate; GDP-6-deoxy-D-mannose; N-Glycoloyl-neuraminate; CDP-3,6-dideoxy-D-glucose; CDP-3,6-dideoxy-D-mannose; CMP-N-glycoloylneuraminate; UDP-alpha-D-galactofuranose; beta-L-Arabinose 1-phosphate; 1-Phospho-alpha-D-galacturonate; UDP-4-dehydro-6-deoxy-D-glucose; N-Acetyl-D-mannosamine 6-phosphate; CDP-4-dehydro-3,6-dideoxy-D-glucose; N-Acetyl-alpha-D-glucosamine 1-phosphate; UDP-N-acetyl-2-amino-2-deoxy-D-glucuronate; UDP-2-acetamido-4-dehydro-2,6-dideoxyglucose; UDP-2-acetamido-4-amino-2,4,6-trideoxy-alpha-D-glucose; UDP-N-acetyl-3-(1-carboxyvinyl)-D-glucosamine; D-Glucuronate 1-phosphate; D-Glucosaminide; alpha-D-Glucosamine 1-phosphate; UDP-N-acetyl-D-mannosaminouronate; N-Acetylneuraminate 9-phosphate; D-Galactosamine 6-phosphate; UDP-6-sulfoquinovose; UDP-N-acetyl-D-galactosaminuronic acid; GDP-L-gulose; UDP-L-Ara4N; UDP-L-Ara4FN; UDP-L-Ara4O; Undecaprenyl phosphate alpha-L-Ara4FN; Undecaprenyl phosphate alpha-L-Ara4N; alpha-D-Arabinopyranose 1-phosphate; N-Acetylmuramic acid 6-phosphate; GDP-D-arabinopyranose; CDP-4-dehydro-3,6-dideoxy-D-glucose epimer; CDP-ascarylose; UDP-4-keto-rhamnose; N-Acetyl-alpha-D-galactosamine 1-phosphate; UDP-L-arabinofuranose; UDP-2,3-diacetamido-2,3-dideoxy-alpha-D-glucuronate; UDP-2,3-diacetamido-2,3-dideoxy-alpha-D-mannuronate; 1,6-Anhydro-N-acetyl-beta-muramate; UDP-2-acetamido-2,6-dideoxy-beta-L-arabino-hexos-4-ulose; UDP-4-amino-4,6-dideoxy-N-acetyl-beta-L-altrosamine; UDP-2,4-bis(acetamido)-2,4,6-trideoxy-beta-L-altropyranose; 2,4-Bis(acetamido)-2,4,6-trideoxy-beta-L-altropyranose; Pseudaminic acid; CMP-pseudaminic acid; UDP-N,N'-diacetylbacillosamine; UDP-2-acetamido-3-amino-2,3-dideoxy-alpha-D-glucuronate; UDP-2-acetamido-2-deoxy-alpha-D-ribo-hex-3-uluronate; N,N'-Diacetyllegionaminate; CMP-N,N'-diacetyllegionaminate; 2,4-Diacetamido-2,4,6-trideoxy-D-mannopyranose; GDP-4-amino-4,6-dideoxy-alpha-D-mannose; GDP-4-acetamido-4,6-dideoxy-alpha-D-mannose; 3-Deoxy-D-glycero-D-galacto-non-2-ulopyranosonate; N-Acetylmuramic acid alpha-1-phosphate; 3-Deoxy-D-glycero-D-galacto-non-2-ulopyranosonate 9-phosphate; CMP-3-deoxy-D-glycero-D-galacto-non-2-ulopyranosonate; alpha-D-Galactosamine 1-phosphate

Modules complete in this genome:
  UDP-GlcNAc biosynthesis, prokaryotes, Fru-6P => UDP-GlcNAc (M00909)
  GDP-Man biosynthesis, Fru-6P => GDP-Man (M01000)

Related pathways:
  Glycolysis / Gluconeogenesis; Pentose and glucuronate interconversions; Fructose and mannose metabolism; Galactose metabolism; Starch and sucrose metabolism; Polyketide sugar unit biosynthesis; Acarbose and validamycin biosynthesis
